Organism: Chondrus crispus
Source: MapMan bin assignment (Mercator4 X4, Ensembl Plants 39)

MIP1 component (1):
CHC_T00001938001

MapMan bin: Vesicle trafficking > target membrane tethering > DSL1 (Depends-on-SLY1) complex
Identifier: 22.7.5
Parent bin: Vesicle trafficking > target membrane tethering
Child terms with annotated genes: Vesicle trafficking > target membrane tethering > DSL1 (Depends-on-SLY1) complex > MIP1 component (1)
